Gut microbiome atlas model msp_0238: Steroid hormone biosynthesis
Organism: unclassified Lachnospiraceae (metagenomic species pangenome msp_0238)
15 reactions.
The model file names no subsystems; reactions are grouped by the subsystem or pathway that their identifiers have in BiGG, VMH, KEGG or MetaCyc, so a group may be only a fragment of its pathway.

1. Testosterone:NAD+ oxidoreductase, EC 1.1.1.51, 1.1.1.63, 1.1.1.239
   NADH + H+ + Androstenedione -> NAD + Testosterone  (cytosol)

2. 3beta-Hydroxyandrost-5-en-17-one 3-sulfate sulfohydrolase, EC 3.1.6.2
   H2O + Dehydroepiandrosterone sulfate -> Sulfate + H+ + DHA  (cytosol)

3. Cholesterol-sulfate sulfohydrolase, EC 3.1.6.2
   Sulfate + Cholesterol <-> H2O + Cholesterol sulfate  (cytosol)

4. Pregnenolone-sulfate sulfohydrolase, EC 3.1.6.2
   Sulfate + Pregnenolone <-> H2O + Pregnenolone sulfate  (cytosol)

5. Estrone 3-sulfate sulfohydrolase, EC 3.1.6.1
   H2O + Estrone 3-sulfate -> Sulfate + H+ + Estrone  (cytosol)

6. Estradiol-17beta:NAD+ 17-oxidoreductase, EC 1.1.1.51, 1.1.1.62
   NADH + H+ + Estrone -> NAD + Estradiol  (cytosol)

7. Estradiol-17beta:NADP+ 17-oxidoreductase, EC 1.1.1.51, 1.1.1.62
   NADPH + H+ + Estrone -> NADP + Estradiol  (cytosol)

8. Cortolone:NAD+ oxidoreductase, EC 1.1.1.53
   NADH + H+ + Urocortisone -> NAD + Cortolone  (cytosol)

9. Cortol:NAD+ oxidoreductase, EC 1.1.1.53
   NADH + H+ + Urocortisol -> NAD + Cortol  (cytosol)

10. 3alpha,20alpha,21-Trihydroxy-5beta-pregnane-11-one:NAD+, EC 1.1.1.53
   NADH + H+ + 5beta-Pregnane-3alpha,21-diol-11,20-dione -> NAD + 3alpha,20alpha,21-Trihydroxy-5beta-pregnane-11-one  (cytosol)

11. Pregnanediol:NAD+ oxidoreductase, EC 1.1.1.53
   NADH + H+ + 3alpha-Hydroxy-5beta-pregnane-20-one -> NAD + Diol  (cytosol)

12. Estriol:NAD+ 17-oxidoreductase, EC 1.1.1.62
   NADH + H+ + 16alpha-Hydroxyestrone -> NAD + Estriol  (cytosol)

13. Estriol:NADP+ 17-oxidoreductase, EC 1.1.1.62
   NADP + Estriol <-> NADPH + H+ + 16alpha-Hydroxyestrone  (cytosol)

14. 11beta,17beta-dihydroxy-4-androsten-3-one:NAD+ 17-oxidoreductase, EC 1.1.1.62
   NADH + H+ + 4-Androsten-11beta-ol-3,17-dione -> NAD + 11beta-Hydroxytestosterone  (cytosol)

15. 11beta,17beta-dihydroxy-4-androsten-3-one:NADP+ 17-oxidoreductase, EC 1.1.1.62
   NADP + 11beta-Hydroxytestosterone <-> NADPH + H+ + 4-Androsten-11beta-ol-3,17-dione  (cytosol)